# Oxidative phosphorylation - Felis catus (domestic cat)
KEGG pathway fca00190
Organism: Felis catus (domestic cat) (Eukaryotes > Animals > Mammals > Carnivora)
The steps and any description are KEGG's general ones. This genome's genes are matched to them by orthology.
Class: Metabolism > Energy metabolism

[Reactions]
- Succinate + Quinone => Fumarate + Hydroquinone. Quinone + Succinate <=> Hydroquinone + Fumarate (R02164, EC 1.3.5.1). Catalysed by succinate dehydrogenase (ubiquinone) flavoprotein subunit: SDHA (751619); succinate dehydrogenase (ubiquinone) iron-sulfur subunit: SDHB (751617); succinate dehydrogenase (ubiquinone) cytochrome b560 subunit: SDHC (101087808); succinate dehydrogenase (ubiquinone) membrane anchor subunit: SDHD (101095280), 111557658.
- Ubiquinone + NADH + H+ => Ubiquinol + NAD+. Ubiquinone + NADH + H+ + 4 H+ <=> Ubiquinol + NAD+ + 4 H+ (R11945, EC 7.1.1.2). Catalysed by NADH-ubiquinone oxidoreductase chain 1: ND1 (807939); NADH-ubiquinone oxidoreductase chain 2: ND2 (807935); NADH-ubiquinone oxidoreductase chain 3: ND3 (807938); NADH-ubiquinone oxidoreductase chain 4: ND4 (807928); NADH-ubiquinone oxidoreductase chain 4L: ND4L (807937); NADH-ubiquinone oxidoreductase chain 5: ND5 (807929); NADH-ubiquinone oxidoreductase chain 6: ND6 (807930); NADH dehydrogenase (ubiquinone) Fe-S protein 1: NDUFS1 (101100747); NADH dehydrogenase (ubiquinone) Fe-S protein 2: NDUFS2 (101088298); NADH dehydrogenase (ubiquinone) Fe-S protein 3: NDUFS3 (101096914); NADH dehydrogenase (ubiquinone) Fe-S protein 7: NDUFS7 (101096448); NADH dehydrogenase (ubiquinone) Fe-S protein 8: NDUFS8 (101094451); NADH dehydrogenase (ubiquinone) flavoprotein 1: NDUFV1 (101093395); NADH dehydrogenase (ubiquinone) flavoprotein 2: NDUFV2 (101080579).
- Ubiquinone + Succinate <=> Ubiquinol + Fumarate (R13223, EC 1.3.5.1). Catalysed by succinate dehydrogenase (ubiquinone) flavoprotein subunit: SDHA; succinate dehydrogenase (ubiquinone) iron-sulfur subunit: SDHB.

[Other genes on the map]
- NDUFS4 (101089240): NADH dehydrogenase [ubiquinone] iron-sulfur protein 4, mitochondrial isoform X2 [K03937]
- NDUFS5 (101094940): NADH dehydrogenase [ubiquinone] iron-sulfur protein 5 [K03938]
- NDUFS6 (101101113): NADH dehydrogenase [ubiquinone] iron-sulfur protein 6, mitochondrial [K03939]
- NDUFV3 (101084817): NADH dehydrogenase [ubiquinone] flavoprotein 3, mitochondrial [K03944]
- NDUFA1 (101085609): NADH dehydrogenase [ubiquinone] 1 alpha subcomplex subunit 1 [K03945]
- NDUFA2 (101096376): NADH dehydrogenase [ubiquinone] 1 alpha subcomplex subunit 2 [K03946]
- NDUFA3 (101081685): NADH dehydrogenase [ubiquinone] 1 alpha subcomplex subunit 3 isoform X2 [K03947]
- COXFA4 (101099952): cytochrome c oxidase subunit NDUFA4 [K03948]
- COXFA4L2 (101091711): NADH dehydrogenase [ubiquinone] 1 alpha subcomplex subunit 4-like 2 [K03948]
- NDUFA5 (101092508): NADH dehydrogenase [ubiquinone] 1 alpha subcomplex subunit 5 isoform X1 [K03949]
- NDUFA6 (101084209): NADH dehydrogenase [ubiquinone] 1 alpha subcomplex subunit 6 [K03950]
- NDUFA7 (101091174): NADH dehydrogenase [ubiquinone] 1 alpha subcomplex subunit 7 [K03951]
- NDUFA8 (101091412): NADH dehydrogenase [ubiquinone] 1 alpha subcomplex subunit 8 [K03952]
- NDUFA9 (101092862): NADH dehydrogenase [ubiquinone] 1 alpha subcomplex subunit 9, mitochondrial [K03953]
- NDUFA10 (101093631): NADH dehydrogenase [ubiquinone] 1 alpha subcomplex subunit 10, mitochondrial isoform X1 [K03954]
- NDUFAB1 (101099010): acyl carrier protein, mitochondrial [K03955]
- NDUFA11 (101093917): NADH dehydrogenase [ubiquinone] 1 alpha subcomplex subunit 11 [K03956]
- NDUFA12 (101081479): NADH dehydrogenase [ubiquinone] 1 alpha subcomplex subunit 12 [K11352]
- NDUFA13 (101100189): NADH dehydrogenase [ubiquinone] 1 alpha subcomplex subunit 13 [K11353]
- NDUFB1 (101086911): NADH dehydrogenase [ubiquinone] 1 beta subcomplex subunit 1 [K03957]
- NDUFB2 (101082389): NADH dehydrogenase [ubiquinone] 1 beta subcomplex subunit 2, mitochondrial [K03958]
- NDUFB3 (101093382): NADH dehydrogenase [ubiquinone] 1 beta subcomplex subunit 3 isoform X2 [K03959]
- NDUFB4 (101089135): NADH dehydrogenase [ubiquinone] 1 beta subcomplex subunit 4 isoform X2 [K03960]
- NDUFB5 (101090177): NADH dehydrogenase [ubiquinone] 1 beta subcomplex subunit 5, mitochondrial [K03961]
- NDUFB6 (101096614): NADH dehydrogenase [ubiquinone] 1 beta subcomplex subunit 6 [K03962]
- NDUFB7 (101091850): NADH dehydrogenase [ubiquinone] 1 beta subcomplex subunit 7 [K03963]
- NDUFB8 (101091655): NADH dehydrogenase [ubiquinone] 1 beta subcomplex subunit 8, mitochondrial isoform X1 [K03964]
- NDUFB9 (101085859): NADH dehydrogenase [ubiquinone] 1 beta subcomplex subunit 9 [K03965]
- NDUFB10 (101083475): NADH dehydrogenase [ubiquinone] 1 beta subcomplex subunit 10 [K03966]
- NDUFB11 (101097623): NADH dehydrogenase [ubiquinone] 1 beta subcomplex subunit 11, mitochondrial [K11351]
- NDUFC1 (101091693): NADH dehydrogenase [ubiquinone] 1 subunit C1, mitochondrial [K03967]
- NDUFC2 (101080736): NADH dehydrogenase [ubiquinone] 1 subunit C2 [K03968]
- 101094311: cytochrome b-c1 complex subunit Rieske [K00411; EC 7.1.1.8]
- CYTB (807931): cytochrome b [K00412]
- CYC1 (101094239): cytochrome c1 [K00413]
- UQCRC1 (101089499): cytochrome b-c1 complex subunit 1 [K00414]
- UQCRC2 (101101684): cytochrome b-c1 complex subunit 2 [K00415]
- UQCRH (101095032): cytochrome b-c1 complex subunit 6 [K00416]
- 101090590: cytochrome b-c1 complex subunit 7 [K00417]
- UQCRQ (101096871): cytochrome b-c1 complex subunit 8 [K00418]
- UQCR10 (105261050): cytochrome b-c1 complex subunit 9 isoform X1 [K00419]
- UQCR11 (101086703): cytochrome b-c1 complex subunit 10 [K00420]
- COX10 (101091737): protoheme IX farnesyltransferase [K02257; EC 2.5.1.141]
- COX3 (807933): cytochrome c oxidase subunit III [K02262]
- COX1 (807934): cytochrome c oxidase subunit I [K02256; EC 7.1.1.9]
- COX2 (807936): cytochrome c oxidase subunit II [K02261]
- COX4I2 (101096643): cytochrome c oxidase subunit 4 isoform 2 [K02263]
- 101089914: cytochrome c oxidase subunit 4 isoform 1 [K02263]
- 101081808: cytochrome c oxidase subunit 5A [K02264]
- COX5B (101090761): cytochrome c oxidase subunit 5B [K02265]
- 101095773: cytochrome c oxidase subunit 6A1 [K02266]
- COX6A2 (105261306): cytochrome c oxidase subunit 6A2 [K02266]
- 101100266: cytochrome c oxidase subunit 6B1 [K02267]
- 101097447: cytochrome c oxidase subunit 6B1-like [K02267]
- 109496610: cytochrome c oxidase subunit 6B1-like [K02267]
- 105261211: cytochrome c oxidase subunit 6B2 [K02267]
- 111559153: cytochrome c oxidase subunit 6B1-like [K02267]
- 101096876: cytochrome c oxidase subunit 6C [K02268]
- COX7A2L (101092350): cytochrome c oxidase subunit 7A-related protein [K02270]
- COX7A1 (101083819): cytochrome c oxidase subunit 7A1 [K02270]
- COX7B2 (101098629): cytochrome c oxidase subunit 7B2 [K02271]
- 101085531: cytochrome c oxidase subunit 7B [K02271]
- 102899183: cytochrome c oxidase subunit 7C [K02272]
- COX8A (101096603): cytochrome c oxidase subunit 8A [K02273]
- COX11 (101085843): cytochrome c oxidase assembly protein COX11 [K02258]
- COX15 (101085408): LOW QUALITY PROTEIN: cytochrome c oxidase assembly protein COX15 homolog [K02259; EC 1.17.99.9]
- COX17 (101080819): cytochrome c oxidase copper chaperone [K02260]
- 101098213: cytochrome c [K08738]
- 101094614: cytochrome c [K08738]
- 101088122: cytochrome c-like [K08738]
- 101100947: cytochrome c [K08738]
- ATP5F1A (101101674): ATP synthase subunit alpha, mitochondrial [K02132]
- ATP5F1B (101087245): ATP synthase subunit beta, mitochondrial [K02133; EC 7.1.2.2]
- ATP5F1C (101080547): ATP synthase subunit gamma, mitochondrial isoform X1 [K02136]
- ATP5F1D (101085528): ATP synthase subunit delta, mitochondrial [K02134]
- ATP5F1E (105260413): ATP synthase subunit epsilon, mitochondrial [K02135]
- ATP5PO (101087259): ATP synthase subunit O, mitochondrial [K02137]
- ATP6 (807932): ATP synthase F0 subunit 6 [K02126]
- ATP5PB (101097006): ATP synthase F(0) complex subunit B1, mitochondrial [K02127]
- ATP5MC1 (101097110): ATP synthase F(0) complex subunit C1, mitochondrial [K02128]
- ATP5MC3 (101097080): ATP synthase F(0) complex subunit C3, mitochondrial [K02128]
- ATP5MC2 (101100487): ATP synthase F(0) complex subunit C2, mitochondrial isoform X2 [K02128]
- ATP5PD (101097436): ATP synthase subunit d, mitochondrial [K02138]
- ATP5ME (101094757): ATP synthase subunit e, mitochondrial [K02129]
- ATP5MF (105259612): ATP synthase subunit f, mitochondrial isoform X2 [K02130]
- ATP5MG (101090042): ATP synthase subunit g, mitochondrial [K02140]
- ATP5PF (101099742): ATP synthase-coupling factor 6, mitochondrial [K02131]
- ATP8 (807940): ATP synthase F0 subunit 8 [K02125]
- ATP6V1A (101091723): V-type proton ATPase catalytic subunit A [K02145; EC 7.1.2.2]
- ATP6V1B1 (101098295): V-type proton ATPase subunit B, kidney isoform [K02147]
- ATP6V1B2 (101092601): V-type proton ATPase subunit B, brain isoform [K02147]
- ATP6V1C1 (101084001): V-type proton ATPase subunit C 1 [K02148]
- ATP6V1C2 (101086301): LOW QUALITY PROTEIN: V-type proton ATPase subunit C 2 [K02148]
- ATP6V1D (101091205): V-type proton ATPase subunit D isoform X1 [K02149]
- ATP6V1E2 (101101208): V-type proton ATPase subunit E 2 [K02150]
- ATP6V1E1 (101081815): V-type proton ATPase subunit E 1 [K02150]
- ATP6V1F (101081968): V-type proton ATPase subunit F [K02151]
- ATP6V1G2 (101084539): V-type proton ATPase subunit G 2 isoform X1 [K02152]
- ATP6V1G3 (101093576): V-type proton ATPase subunit G 3 [K02152]
- ATP6V1G1 (101098998): V-type proton ATPase subunit G 1 [K02152]
- ATP6V1H (101095225): LOW QUALITY PROTEIN: V-type proton ATPase subunit H [K02144]
- ATP6V0A2 (101084995): V-type proton ATPase 116 kDa subunit a isoform X1 [K02154]
- ATP6V0A1 (101096367): V-type proton ATPase 116 kDa subunit a isoform X7 [K02154]
- ATP6V0A4 (101089593): V-type proton ATPase 116 kDa subunit a [K02154]
- TCIRG1 (101083709): V-type proton ATPase 116 kDa subunit a [K02154]
- ATP6V0C (101101434): V-type proton ATPase 16 kDa proteolipid subunit [K02155]
- ATP6V0B (101084376): V-type proton ATPase 21 kDa proteolipid subunit isoform X1 [K03661]
- ATP6V0D2 (101095399): V-type proton ATPase subunit d 2 [K02146]
- ATP6V0D1 (101100610): V-type proton ATPase subunit d 1 [K02146]
- ATP6V0E1 (101091676): V-type proton ATPase subunit e 1 [K02153]
- ATP6V0E2 (101093093): V-type proton ATPase subunit e 2 [K02153]
- ATP6AP1 (101091770): V-type proton ATPase subunit S1 [K03662]
- ATP4A (101100771): potassium-transporting ATPase alpha chain 1 [K01542; EC 7.2.2.19]
- ATP4B (101092078): potassium-transporting ATPase subunit beta [K01543; EC 7.2.2.19]
- ATP12A (101091583): potassium-transporting ATPase alpha chain 2 [K01544; EC 7.2.2.19]
- PPA2 (101085121): inorganic pyrophosphatase 2, mitochondrial isoform X3 [K01507; EC 3.6.1.1]
- PPA1 (101099403): inorganic pyrophosphatase [K01507; EC 3.6.1.1]
- LHPP (101100004): phospholysine phosphohistidine inorganic pyrophosphate phosphatase isoform X1 [K11725; EC 3.6.1.1, 3.1.3.-]

[Compounds on the reference map, across all species]
H2O; ATP; NAD+; NADH; Oxygen; ADP; Orthophosphate; Diphosphate; Succinate; H+; Fumarate; Triphosphate

[Modules complete in this genome]
- NADH:ubiquinone oxidoreductase, mitochondria (M00142)
- NADH dehydrogenase (ubiquinone) Fe-S protein/flavoprotein complex, mitochondria (M00143)
- NADH dehydrogenase (ubiquinone) 1 alpha subcomplex (M00146)
- NADH dehydrogenase (ubiquinone) 1 beta subcomplex (M00147)
- Succinate dehydrogenase (ubiquinone) (M00148)
- Cytochrome bc1 complex respiratory unit (M00151)
- Cytochrome bc1 complex (M00152)
- Cytochrome c oxidase (M00154)
- F-type ATPase, eukaryotes (M00158)
- V-type ATPase, eukaryotes (M00160)

[References]
- Sazanov LA and Hinchliffe P. Structure of the hydrophilic domain of respiratory complex I from Thermus thermophilus. Science 311:1430-6 (2006) doi:10.1126/science.1123809
- Hinchliffe P et al. Identification of a novel subunit of respiratory complex I from Thermus thermophilus. Biochemistry 45:4413-20 (2006) doi:10.1021/bi0600998
